A KEGG organism pathway
Organism: Aliivibrio fischeri MJ11 (Prokaryotes > Bacteria > other Gammaproteobacteria > Aliivibrio)
Derived from the reference map by orthology, which does not show that the pathway is active here.

## Reaction sequence 1
1) L-Aspartate => 4-Phospho-L-aspartate. ATP + L-Aspartate <=> ADP + 4-Phospho-L-aspartate (R00480, EC 2.7.2.4). Catalysed by aspartate kinase: VFMJ11_0329, VFMJ11_0540, VFMJ11_A1236; bifunctional aspartokinase / homoserine dehydrogenase 1: VFMJ11_2224; bifunctional aspartokinase / homoserine dehydrogenase 2: VFMJ11_2378.
2) 4-Phospho-L-aspartate => L-Aspartate 4-semialdehyde. L-Aspartate 4-semialdehyde + Orthophosphate + NADP+ <=> 4-Phospho-L-aspartate + NADPH + H+ (R02291, EC 1.2.1.11). Catalysed by aspartate-semialdehyde dehydrogenase: asd_1 (VFMJ11_1765), asd_2 (VFMJ11_1824).
3) L-Aspartate 4-semialdehyde <=> L-Homoserine. L-Homoserine + NAD+ <=> L-Aspartate 4-semialdehyde + NADH + H+ (R01773, EC 1.1.1.3). Catalysed by bifunctional aspartokinase / homoserine dehydrogenase 1: VFMJ11_2224; bifunctional aspartokinase / homoserine dehydrogenase 2: VFMJ11_2378. Alternatively: L-Homoserine + NADP+ <=> L-Aspartate 4-semialdehyde + NADPH + H+ (R01775, EC 1.1.1.3). Catalysed by bifunctional aspartokinase / homoserine dehydrogenase 1: VFMJ11_2224; bifunctional aspartokinase / homoserine dehydrogenase 2: VFMJ11_2378.
4) L-Homoserine => O-Phospho-L-homoserine. ATP + L-Homoserine <=> ADP + O-Phospho-L-homoserine (R01771, EC 2.7.1.39). Catalysed by homoserine kinase: thrB (VFMJ11_2223).
5) O-Phospho-L-homoserine => L-Threonine. O-Phospho-L-homoserine + H2O <=> L-Threonine + Orthophosphate (R01466, EC 4.2.3.1). Catalysed by threonine synthase: VFMJ11_1561, thrC (VFMJ11_2222).

## Reaction sequence 2
1) L-Aspartate => 4-Phospho-L-aspartate. Reaction R00480 (VFMJ11_0329, VFMJ11_0540, VFMJ11_A1236, VFMJ11_2224, VFMJ11_2378), as in step 1 of reaction sequence 1.
2) 4-Phospho-L-aspartate => L-Aspartate 4-semialdehyde. Reaction R02291 (asd_1, asd_2), as in step 2 of reaction sequence 1.
3) L-Aspartate 4-semialdehyde => L-2,4-Diaminobutanoate. L-Glutamate + L-Aspartate 4-semialdehyde <=> 2-Oxoglutarate + L-2,4-Diaminobutanoate (R06977, EC 2.6.1.76). Catalysed by diaminobutyrate-2-oxoglutarate transaminase: ectB (VFMJ11_A1234).
4) L-2,4-Diaminobutanoate => N(gamma)-Acetyldiaminobutyrate. L-2,4-Diaminobutanoate + Acetyl-CoA <=> N(gamma)-Acetyldiaminobutyrate + CoA (R06978, EC 2.3.1.178). Catalysed by L-2,4-diaminobutyric acid acetyltransferase: ectA (VFMJ11_A1233).
5) N(gamma)-Acetyldiaminobutyrate => Ectoine. N(gamma)-Acetyldiaminobutyrate <=> H2O + Ectoine (R06979, EC 4.2.1.108). Catalysed by L-ectoine synthase: ectC (VFMJ11_A1235).

## Reaction sequence 3
1) 3-Phospho-D-glycerate <=> 3-Phosphonooxypyruvate. 3-Phospho-D-glycerate + NAD+ <=> 3-Phosphonooxypyruvate + NADH + H+ (R01513, EC 1.1.1.95). Catalysed by D-3-phosphoglycerate dehydrogenase / 2-oxoglutarate reductase: VFMJ11_2211.
2) 3-Phosphonooxypyruvate <=> O-Phospho-L-serine. O-Phospho-L-serine + 2-Oxoglutarate <=> 3-Phosphonooxypyruvate + L-Glutamate (R04173, EC 2.6.1.52). Catalysed by phosphoserine aminotransferase: serC (VFMJ11_0937).
3) O-Phospho-L-serine => L-Serine. O-Phospho-L-serine + H2O <=> L-Serine + Orthophosphate (R00582, EC 3.1.3.3). Catalysed by phosphoserine phosphatase: VFMJ11_0511.

## Reaction sequence 4
1) Glycine + Lipoylprotein <=> [Protein]-S8-aminomethyldihydrolipoyllysine + CO2 (R03425, EC 1.4.4.2). Catalysed by glycine cleavage system P protein (glycine dehydrogenase): gcvP (VFMJ11_A0790).
2) [Protein]-S8-aminomethyldihydrolipoyllysine + Tetrahydrofolate <=> Dihydrolipoylprotein + 5,10-Methylenetetrahydrofolate + Ammonia (R04125, EC 2.1.2.10). Catalysed by glycine cleavage system T protein (aminomethyltransferase): gcvT (VFMJ11_A0787).
3) Dihydrolipoylprotein => Lipoylprotein. Dihydrolipoylprotein + NAD+ <=> Lipoylprotein + NADH + H+ (R03815, EC 1.8.1.4). Catalysed by dihydrolipoyl dehydrogenase: lpdA (VFMJ11_2292), VFMJ11_2413.
4) From the substrate of step 2: Glycine + Tetrahydrofolate => Ammonia + 5,10-Methylenetetrahydrofolate. Glycine + Tetrahydrofolate + NAD+ <=> 5,10-Methylenetetrahydrofolate + Ammonia + CO2 + NADH + H+ (R01221, EC 1.4.1.27). Catalysed by glycine cleavage system P protein (glycine dehydrogenase): gcvP; dihydrolipoyl dehydrogenase: lpdA, VFMJ11_2413; glycine cleavage system T protein (aminomethyltransferase): gcvT; glycine cleavage system H protein: gcvH (VFMJ11_A0789).

## Further reactions
  Glycine <=> L-Serine. 5,10-Methylenetetrahydrofolate + Glycine + H2O <=> Tetrahydrofolate + L-Serine (R00945, EC 2.1.2.1). Catalysed by glycine hydroxymethyltransferase: glyA (VFMJ11_0715).
  L-Serine => Pyruvate. L-Serine <=> Pyruvate + Ammonia (R00220, EC 4.3.1.17, 4.3.1.19). Catalysed by L-serine dehydratase: VFMJ11_1252, VFMJ11_A1088; threonine dehydratase: ilvA (VFMJ11_2695).
  L-Threonine <=> Glycine. L-Threonine <=> Glycine + Acetaldehyde (R00751, EC 4.1.2.48). Catalysed by threonine aldolase: VFMJ11_A0544.
  Glycine <=> L-2-Amino-3-oxobutanoic acid. Acetyl-CoA + Glycine <=> CoA + L-2-Amino-3-oxobutanoic acid (R00371, EC 2.3.1.29). Catalysed by glycine C-acetyltransferase: kbl (VFMJ11_A0461).
  Glycine <=> Glyoxylate. Glycine + 2-Oxoglutarate <=> Glyoxylate + L-Glutamate (R00372, EC 2.6.1.44). Catalysed by alanine-glyoxylate transaminase / serine-glyoxylate transaminase / serine-pyruvate transaminase: VFMJ11_0330.
  Glycine <=> L-Allothreonine. L-Allothreonine <=> Glycine + Acetaldehyde (R06171, EC 4.1.2.48). Catalysed by threonine aldolase: VFMJ11_A0544.
  L-Threonine => 2-Oxobutanoate. L-Threonine <=> 2-Oxobutanoate + Ammonia (R00996, EC 4.3.1.19). Catalysed by threonine dehydratase: ilvA.
  L-Threonine => L-2-Amino-3-oxobutanoic acid. L-Threonine + NAD+ <=> L-2-Amino-3-oxobutanoic acid + NADH + H+ (R01465, EC 1.1.1.103). Catalysed by threonine 3-dehydrogenase: tdh (VFMJ11_A0460).
  L-Serine <=> Hydroxypyruvate. L-Serine + Pyruvate <=> Hydroxypyruvate + L-Alanine (R00585, EC 2.6.1.51). Catalysed by alanine-glyoxylate transaminase / serine-glyoxylate transaminase / serine-pyruvate transaminase: VFMJ11_0330.
  L-Serine <=> Glycine. L-Serine + Glyoxylate <=> Hydroxypyruvate + Glycine (R00588, EC 2.6.1.45). Catalysed by alanine-glyoxylate transaminase / serine-glyoxylate transaminase / serine-pyruvate transaminase: VFMJ11_0330.
  L-Serine <=> D-Serine (R00589, EC 5.1.1.10). Catalysed by amino-acid racemase: alr_1 (VFMJ11_0754).
  L-Serine => Phosphatidylserine. CDP-diacylglycerol + L-Serine <=> CMP + Phosphatidylserine (R01800, EC 2.7.8.8). Catalysed by CDP-diacylglycerol---serine O-phosphatidyltransferase: VFMJ11_2547.
  L-Serine => L-Tryptophan. L-Serine + Indoleglycerol phosphate <=> L-Tryptophan + D-Glyceraldehyde 3-phosphate + H2O (R02722, EC 4.2.1.20). Catalysed by tryptophan synthase alpha chain: trpA (VFMJ11_1110); tryptophan synthase beta chain: trpB (VFMJ11_1111).
  D-Glycerate => 2-Phospho-D-glycerate. D-Glycerate + ATP <=> 2-Phospho-D-glycerate + ADP (R08572, EC 2.7.1.165). Catalysed by glycerate 2-kinase: VFMJ11_2265.
  2-Phospho-D-glycerate <=> 3-Phospho-D-glycerate (R01518, EC 5.4.2.12). Catalysed by 2,3-bisphosphoglycerate-independent phosphoglycerate mutase: gpmI (VFMJ11_0193).

Name of this pathway: Glycine, serine and threonine metabolism - Aliivibrio fischeri MJ11
KEGG pathway vfm00260
Class: Metabolism > Amino acid metabolism

## Modules complete in this genome
  Serine biosynthesis, glycerate-3P => serine (M00020)
  Ectoine biosynthesis, aspartate => ectoine (M00033)
  Threonine biosynthesis, aspartate => homoserine => threonine (M00018)
  Glycine cleavage system (M00621)
